Calvin cycle in Bradyrhizobium nanningense

Class: Carbohydrate biosynthesis. Proteins placed by automatic annotation (unreviewed entries).

Member: fructose-bisphosphate aldolase (EC 4.1.2.13). Genes: XH99_33065 (A0A4Q0RTU3), XH99_04140 (A0A4Q0SD94)
  beta-D-fructose 1,6-bisphosphate = D-glyceraldehyde 3-phosphate + dihydroxyacetone phosphate [RHEA:14729]
